Alanine and aspartate metabolism in Clostridium leptum DSM 753
Subsystem of AGORA2 Clostridium leptum DSM 753, a genome-scale metabolic model of Clostridium leptum DSM 753, version 2.01. It holds 8 reactions and 10 genes.

- L-alanine ⇌ D-alanine in the cytosol. Alanine Racemase (EC 5.1.1.1), encoded by 428125.8.232.peg. Rhea 20252; KEGG R00401; MetaNetX MNXR95693.
- 2 D-alanine + ATP → ADP + D-Alanyl-D-alanine + proton + hydrogenphosphate in the cytosol. D-alanine--D-alanine ligase (EC 6.3.2.4), encoded by 428125.8.peg.2267. MetaNetX MNXR614.
- L-aspartate + ATP + L-citrulline → AMP + N(omega)-(L-Arginino)succinate + proton + Diphosphate in the cytosol. Argininosuccinate Synthase (EC 6.3.4.5), encoded by 428125.8.2829_23.peg. Rhea 10935; KEGG R01954; MetaNetX MNXR95949.
- N(omega)-(L-Arginino)succinate ⇌ L-arginine + Fumarate in the cytosol. Argininosuccinate Lyase (EC 4.3.2.1), encoded by 428125.8.2519_25.peg or 428125.8.2830_26.peg. Rhea 24023; KEGG R01086; MetaNetX MNXR95948.
- L-aspartate + ATP + L-glutamine + Water → AMP + L-asparagine + L-glutamate + proton + Diphosphate in the cytosol. Asparagine Synthase (Glutamine-Hydrolysing) (EC 6.3.5.4), encoded by 428125.8.2896_11.peg. Rhea 12231; KEGG R00578; MetaNetX MNXR96059.
- 2-Oxoglutarate + L-aspartate ⇌ L-glutamate + Oxaloacetate in the cytosol. Aspartate Transaminase (EC 2.6.1.1), encoded by 428125.8.228.peg or 428125.8.2584.peg. Rhea 21827; KEGG R00355; MetaNetX MNXR96079.
- L-aspartate + ATP + Ammonium → AMP + L-asparagine + proton + Diphosphate in the cytosol. asparagine synthetase (EC 6.3.1.1), encoded by 428125.8.2522.peg. MetaNetX MNXR81756.
- L-aspartate → Fumarate + Ammonium in the cytosol. L-aspartase (EC 4.3.1.1), encoded by 428125.8.peg.2119. Rhea 16604; KEGG R00490; MetaNetX MNXR96099.

Genes: 428125.8.peg.2267, 428125.8.232.peg, 428125.8.2519_25.peg, 428125.8.2830_26.peg, 428125.8.2829_23.peg, 428125.8.2896_11.peg, 428125.8.2522.peg, 428125.8.peg.2119, 428125.8.228.peg, 428125.8.2584.peg